# Protein biosynthesis > cytosolic ribosome > large subunit (LSU) > LSU proteome component > RPL36 component

Organism: Galdieria sulphuraria
Source: MapMan bin assignment (Mercator4 X4, Ensembl Plants 39)

Genes assigned to this bin (1):
- Gasu_51580 (60S ribosomal protein L36e)

Identifier: 17.1.1.1.37
Parent bin: Protein biosynthesis > cytosolic ribosome > large subunit (LSU) > LSU proteome component
